Isopentenyl diphosphate biosynthesis via mevalonate pathway in Rhinocladiella mackenziei CBS 650.93

Class: Isoprenoid biosynthesis. Proteins placed by automatic annotation (unreviewed entries).

Sub-pathway: isopentenyl diphosphate from (R)-mevalonate
Step 1 of 3: mevalonate kinase (EC 2.7.1.36). Genes: Z518_04544 (A0A0D2H830)
  (R)-mevalonate + ATP = (R)-5-phosphomevalonate + ADP + H(+) [RHEA:17065]
Step 2 of 3: phosphomevalonate kinase (EC 2.7.4.2). Genes: Z518_05140 (A0A0D2H1E1)
  (R)-5-phosphomevalonate + ATP = (R)-5-diphosphomevalonate + ADP [RHEA:16341]
Step 3 of 3: diphosphomevalonate decarboxylase (EC 4.1.1.33). Genes: Z518_05483 (A0A0D2H2G5)
  (R)-5-diphosphomevalonate + ATP = isopentenyl diphosphate + ADP + CO2 + phosphate [RHEA:23732]
